Organism: Zea mays
Source: MapMan bin assignment (MapMan store resource 537)

Genes assigned to this bin (28):
- LOC100191404 (uncharacterized LOC100191404)
- LOC100191486 (uncharacterized LOC100191486)
- LOC100274743 (uncharacterized LOC100274743)
- LOC100279383 (exocyst subunit exo70 family protein D1)
- LOC100281424 (uncharacterized LOC100281424)
- LOC100281479 (protein binding protein)
- LOC100281659 (uncharacterized LOC100281659)
- LOC100285072 (uncharacterized LOC100285072)
- LOC100304328 (uncharacterized LOC100304328)
- LOC100304423 (exocyst subunit exo70 family protein G1)
- LOC100381723 (uncharacterized LOC100381723)
- LOC100382098 (exocyst subunit exo70 family protein D1)
- LOC100382298 (uncharacterized LOC100382298)
- LOC100383608 (uncharacterized LOC100383608)
- LOC100501891 (uncharacterized LOC100501891)
- LOC103632814 (exocyst complex component EXO70B1)
- LOC103636348 (exocyst complex component EXO70B1)
- LOC103640783 (exocyst complex component EXO70A1)
- LOC103640811 (exocyst complex component EXO70B1)
- LOC103642911 (exocyst complex component EXO70B1)
- LOC103647462 (exocyst complex component EXO70B1)
- LOC103650663 (exocyst complex component EXO70B1)
- LOC103654640 (exocyst complex component EXO70B1)
- LOC103654917 (exocyst complex component EXO70A1)
- LOC118476096 (exocyst complex component EXO70I)
- Zm00001d018580
- Zm00001d042327
- Zm00001d050972

MapMan bin: Vesicle trafficking > exocytic trafficking > Exocyst complex > component EXO70
Identifier: 22.4.1.1
Parent bin: Vesicle trafficking > exocytic trafficking > Exocyst complex
